Organism: Ixodes ricinus. Proteins placed by automatic annotation (unreviewed entries).

Member: tRNA carboxymethyluridine synthase (EC 2.3.1.311). Genes: V5H2C8
  uridine(34) in tRNA + acetyl-CoA + S-adenosyl-L-methionine + H2O = 5-(carboxymethyl)uridine(34) in tRNA + 5'-deoxyadenosine + L-methionine + CoA + 2 H(+) [RHEA:61020]
Other members. Genes: V5H3Q8, V5HA87, V5HCF3, V5HPH7, V5I2C8, V5I3Q4, V5IBW2, V5IIF2, A0A090XFD0, A0A0K8R2S3, A0A0K8RKN2, A0A0K8RKX7, A0A131XSX1, A0A131XVA2, A0A131XVE5, A0A131XVI1, A0A131Y313

Pathway: 5-methoxycarbonylmethyl-2-thiouridine-tRNA biosynthesis (trna modification) in Ixodes ricinus.
